Alanine, aspartate and glutamate metabolism - Mesocricetus auratus (golden hamster)
KEGG pathway maua00250
Organism: Mesocricetus auratus (golden hamster) (Eukaryotes > Animals > Mammals > Rodents)
Projected from a reference pathway through KEGG orthologs, so not all of it need apply to this organism.
Class: Metabolism > Amino acid metabolism

GABA (gamma-Aminobutyrate) shunt (module M00027, complete in this genome)
1) L-Glutamate => 4-Aminobutanoate. L-Glutamate <=> 4-Aminobutanoate + CO2 (R00261, EC 4.1.1.15). Catalysed by glutamate decarboxylase: Gad1 (101841851), Gad2 (101835971).
2) 4-Aminobutanoate <=> Succinate semialdehyde. 4-Aminobutanoate + 2-Oxoglutarate <=> Succinate semialdehyde + L-Glutamate (R01648, EC 2.6.1.19). Catalysed by 4-aminobutyrate aminotransferase / (S)-3-amino-2-methylpropionate transaminase: Abat (101822430).
3) Succinate semialdehyde => Succinate. Succinate semialdehyde + NAD+ + H2O <=> Succinate + NADH + H+ (R00713, EC 1.2.1.24). Catalysed by succinate-semialdehyde dehydrogenase: Aldh5a1 (101826237).

Further reactions
L-Glutamate <=> Ammonia + 2-Oxoglutarate. L-Glutamate + NAD+ + H2O <=> 2-Oxoglutarate + Ammonia + NADH + H+ (R00243, EC 1.4.1.3). Catalysed by glutamate dehydrogenase (NAD(P)+): Glud1 (101825238).
L-Glutamate <=> Ammonia + 2-Oxoglutarate. L-Glutamate + NADP+ + H2O <=> 2-Oxoglutarate + Ammonia + NADPH + H+ (R00248, EC 1.4.1.3). Catalysed by glutamate dehydrogenase (NAD(P)+): Glud1.
L-Glutamate => L-Glutamine. ATP + L-Glutamate + Ammonia <=> ADP + Orthophosphate + L-Glutamine (R00253, EC 6.3.1.2). Catalysed by glutamine synthetase: Glul (101825830).
L-Glutamine => Ammonia + L-Glutamate. L-Glutamine + H2O <=> L-Glutamate + Ammonia (R00256, EC 3.5.1.2, 6.3.5.5). Catalysed by glutaminase: Gls (101830820), Gls2 (101828924); carbamoyl-phosphate synthase / aspartate carbamoyltransferase / dihydroorotase: Cad (101843763).
Ammonia => Carbamoyl phosphate. 2 ATP + Ammonia + CO2 + H2O <=> 2 ADP + Orthophosphate + Carbamoyl phosphate (R00149, EC 6.3.4.16). Catalysed by carbamoyl-phosphate synthase (ammonia): Cps1 (101832270).
L-Glutamine => Carbamoyl phosphate. 2 ATP + L-Glutamine + HCO3- + H2O <=> 2 ADP + Orthophosphate + L-Glutamate + Carbamoyl phosphate (R00575, EC 6.3.5.5). Catalysed by carbamoyl-phosphate synthase / aspartate carbamoyltransferase / dihydroorotase: Cad.
2-Oxoglutaramate => 2-Oxoglutarate. 2-Oxoglutaramate + H2O <=> 2-Oxoglutarate + Ammonia (R00269, EC 3.5.1.3). Catalysed by omega-amidase: Nit2 (101832903).
L-Glutamine => D-Glucosamine 6-phosphate. L-Glutamine + D-Fructose 6-phosphate <=> L-Glutamate + D-Glucosamine 6-phosphate (R00768, EC 2.6.1.16). Catalysed by glutamine---fructose-6-phosphate transaminase (isomerizing): Gfpt1 (101827140), Gfpt2 (101832975).
L-Glutamine => 5-Phosphoribosylamine. 5-Phosphoribosylamine + Diphosphate + L-Glutamate <=> L-Glutamine + 5-Phospho-alpha-D-ribose 1-diphosphate + H2O (R01072, EC 2.4.2.14). Catalysed by amidophosphoribosyltransferase: Ppat (101841644).
(S)-1-Pyrroline-5-carboxylate <=> L-Glutamate. (S)-1-Pyrroline-5-carboxylate + NAD+ + 2 H2O <=> L-Glutamate + NADH + H+ (R00707, EC 1.2.1.88). Catalysed by 1-pyrroline-5-carboxylate dehydrogenase: Aldh4a1 (101837723).
(S)-1-Pyrroline-5-carboxylate <=> L-Glutamate. (S)-1-Pyrroline-5-carboxylate + NADP+ + 2 H2O <=> L-Glutamate + NADPH + H+ (R00708, EC 1.2.1.88). Catalysed by 1-pyrroline-5-carboxylate dehydrogenase: Aldh4a1.
Citrate => beta-Citryl-L-glutamate. ATP + Citrate + L-Glutamate <=> ADP + Orthophosphate + beta-Citryl-L-glutamate (R10677, EC 6.3.1.17). Catalysed by beta-citrylglutamate/N-acetylaspartylglutamate synthase: Rimklb (101842752).
L-Alanine <=> Pyruvate. L-Alanine + 2-Oxoglutarate <=> Pyruvate + L-Glutamate (R00258, EC 2.6.1.2). Catalysed by alanine transaminase: Gpt (101842664), Gpt2 (101822681).
L-Alanine => Pyruvate. L-Alanine + Glyoxylate <=> Pyruvate + Glycine (R00369, EC 2.6.1.44). Catalysed by alanine-glyoxylate transaminase / (R)-3-amino-2-methylpropionate-pyruvate transaminase: Agxt2 (101838780); alanine-glyoxylate transaminase / serine-glyoxylate transaminase / serine-pyruvate transaminase: Agxt (101836461).
2-Oxosuccinamate => Oxaloacetate. 2-Oxosuccinamate + H2O <=> Oxaloacetate + Ammonia (R00348, EC 3.5.1.3). Catalysed by omega-amidase: Nit2.
L-Aspartate <=> Oxaloacetate. L-Aspartate + 2-Oxoglutarate <=> Oxaloacetate + L-Glutamate (R00355, EC 2.6.1.1). Catalysed by aspartate aminotransferase, cytoplasmic: Got1 (101840215), Got1l1 (101824766); aspartate aminotransferase, mitochondrial: Got2 (101834566).
L-Aspartate => Oxaloacetate. L-Aspartate + H2O + Oxygen <=> Oxaloacetate + Ammonia + Hydrogen peroxide (R00357, EC 1.4.3.2). Catalysed by L-amino-acid oxidase: 101840413, 101836430, Il4i1 (101827975).
D-Aspartate => Oxaloacetate. D-Aspartate + H2O + Oxygen <=> Oxaloacetate + Ammonia + Hydrogen peroxide (R00359, EC 1.4.3.1). Catalysed by D-aspartate oxidase: Ddo (106021403).
L-Asparagine => L-Aspartate. L-Asparagine + H2O <=> L-Aspartate + Ammonia (R00485, EC 3.5.1.1). Catalysed by L-asparaginase / beta-aspartyl-peptidase: Asrgl1 (101829647).
L-Aspartate => N-Acetyl-L-aspartate. Acetyl-CoA + L-Aspartate <=> CoA + N-Acetyl-L-aspartate (R00487, EC 2.3.1.17). Catalysed by aspartate N-acetyltransferase: Aspnat (101824782).
N-Acetyl-L-aspartate => L-Aspartate. N-Acetyl-L-aspartate + H2O <=> Acetate + L-Aspartate (R00488, EC 3.5.1.15). Catalysed by aspartoacylase: Aspa (101825641).
L-Aspartate <=> L-Asparagine. ATP + L-Aspartate + L-Glutamine + H2O <=> AMP + Diphosphate + L-Asparagine + L-Glutamate (R00578, EC 6.3.5.4). Catalysed by asparagine synthase (glutamine-hydrolysing): Asns (101836926).
L-Aspartate => N6-(1,2-Dicarboxyethyl)-AMP. GTP + IMP + L-Aspartate <=> GDP + Orthophosphate + N6-(1,2-Dicarboxyethyl)-AMP (R01135, EC 6.3.4.4). Catalysed by adenylosuccinate synthase: Adss1 (101826604), Adss2 (101838680).
N6-(1,2-Dicarboxyethyl)-AMP => Fumarate. N6-(1,2-Dicarboxyethyl)-AMP <=> Fumarate + AMP (R01083, EC 4.3.2.2). Catalysed by adenylosuccinate lyase: Adsl (101836336).
L-Aspartate => N-Carbamoyl-L-aspartate. Carbamoyl phosphate + L-Aspartate <=> Orthophosphate + N-Carbamoyl-L-aspartate (R01397, EC 2.1.3.2). Catalysed by carbamoyl-phosphate synthase / aspartate carbamoyltransferase / dihydroorotase: Cad.
L-Aspartate => N-(L-Arginino)succinate. ATP + L-Citrulline + L-Aspartate <=> AMP + Diphosphate + N-(L-Arginino)succinate (R01954, EC 6.3.4.5). Catalysed by argininosuccinate synthase: Ass1 (101834326).
N-(L-Arginino)succinate => Fumarate. N-(L-Arginino)succinate <=> Fumarate + L-Arginine (R01086, EC 4.3.2.1). Catalysed by argininosuccinate lyase: Asl (101836637).
N-Acetyl-L-aspartate => N-Acetylaspartylglutamate. ATP + N-Acetyl-L-aspartate + L-Glutamate <=> ADP + Orthophosphate + N-Acetylaspartylglutamate (R10678, EC 6.3.2.41, 6.3.2.42). Catalysed by beta-citrylglutamate/N-acetylaspartylglutamate synthase: Rimklb; N-acetylaspartylglutamate/N-acetylaspartylglutamylglutamate synthase: Rimkla (101843711).
N-Acetylaspartylglutamate => N-Acetyl-L-aspartate. N-Acetylaspartylglutamate + H2O <=> N-Acetyl-L-aspartate + L-Glutamate (R10687, EC 3.4.17.21). Catalysed by glutamate carboxypeptidase II (folate hydrolase 1): Folh1b (101841671).
N-Acetylaspartylglutamate => N-Acetylaspartylglutamylglutamate. ATP + N-Acetylaspartylglutamate + L-Glutamate <=> ADP + Orthophosphate + N-Acetylaspartylglutamylglutamate (R10693, EC 6.3.2.42). Catalysed by N-acetylaspartylglutamate/N-acetylaspartylglutamylglutamate synthase: Rimkla.
N-Acetylaspartylglutamylglutamate => N-Acetylaspartylglutamate. N-Acetylaspartylglutamylglutamate + H2O <=> N-Acetylaspartylglutamate + L-Glutamate (R10688, EC 3.4.17.21). Catalysed by glutamate carboxypeptidase II (folate hydrolase 1): Folh1b.

Compounds on the reference map, across all species
Ammonia; Pyruvate; L-Glutamate; 2-Oxoglutarate; Oxaloacetate; L-Alanine; Succinate; L-Aspartate; L-Glutamine; Fumarate; L-Asparagine; Citrate; Carbamoyl phosphate; Succinate semialdehyde; 4-Aminobutanoate; D-Glucosamine 6-phosphate; D-Aspartate; N-Carbamoyl-L-aspartate; 2-Oxoglutaramate; N-Acetyl-L-aspartate; 2-Oxosuccinamate; 5-Phosphoribosylamine; N-(L-Arginino)succinate; N6-(1,2-Dicarboxyethyl)-AMP; (S)-1-Pyrroline-5-carboxylate; N-Acetylaspartylglutamate; beta-Citryl-L-glutamate; N-Acetylaspartylglutamylglutamate

Modules complete in this genome
GABA (gamma-Aminobutyrate) shunt (M00027)

Related pathways
Glycolysis / Gluconeogenesis; Citrate cycle (TCA cycle); Arginine biosynthesis; Purine metabolism; Pyrimidine metabolism; Glycine, serine and threonine metabolism; Arginine and proline metabolism; Histidine metabolism; beta-Alanine metabolism; D-Amino acid metabolism; Glutathione metabolism; Amino sugar and nucleotide sugar metabolism; Pyruvate metabolism; Glyoxylate and dicarboxylate metabolism; Butanoate metabolism; Nicotinate and nicotinamide metabolism; Pantothenate and CoA biosynthesis; Porphyrin metabolism; Nitrogen metabolism
